Galactose metabolism in Oceanobacillus picturae strain S1
Subsystem of AGORA2 Oceanobacillus picturae strain S1, a genome-scale metabolic model of Oceanobacillus picturae strain S1, version 2.01. It holds 8 reactions and 14 genes.
Reactions are grouped by the subsystem they have in other AGORA2 strains.

reaction | equation | compartment | EC | gene rule | PMID
DDPGALA: 2-dehydro-3-deoxy-6-phosphogalactonate aldolase | 2-Dehydro-3-deoxy-D-galactonate 6-phosphate <=> Glyceraldehyde 3-phosphate + Pyruvate | cytoplasm | 4.1.2.21 | g.242144.CDS.3292 | -
GLTPD: Galactitol-1-phosphate dehydrogenase | Galactitol 1-phosphate + NAD+ <=> H+ + NADH + D-Tagatose 6-phosphate | cytoplasm | 1.1.1.251 | g.242144.CDS.2437 or g.242144.CDS.2657 or g.242144.CDS.2437 or g.242144.CDS.2657 | -
LACZ: b-galactosidase | H2O + Lactose => D-Galactose + D-glucose | cytoplasm | 3.2.1.23 | g.242144.CDS.2618 or g.242144.CDS.1642 or g.242144.CDS.2952 or g.242144.CDS.2952 or g.242144.CDS.2618 or g.242144.CDS.1642 | -
GALK: Galactokinase | ATP + D-Galactose => ADP + D-galactopyranose 1-phosphate + H+ | cytoplasm | 2.7.1.6 | g.242144.CDS.2519 | -
GALT: Galactose-1-Phosphate Uridylyltransferase | D-galactopyranose 1-phosphate + H+ + UTP <=> Diphosphate + UDP-D-galactose(2-) | cytoplasm | 2.7.7.10, 2.7.7.64 | g.242144.CDS.2487 | -
UDPG4E: UDPglucose 4-Epimerase | UDPglucose <=> UDP-D-galactose(2-) | cytoplasm | 5.1.3.2 | g.242144.CDS.2741 or g.242144.CDS.2815 or g.242144.CDS.2810 or g.242144.CDS.3175 | -
UGLT: UDPglucose-Hexose-1-Phosphate Uridylyltransferase | D-galactopyranose 1-phosphate + UDPglucose <=> D-Glucose 1-phosphate + UDP-D-galactose(2-) | cytoplasm | 2.7.7.12 | - | -
GALU: UTP-Glucose-1-Phosphate Uridylyltransferase | D-Glucose 1-phosphate + H+ + UTP <=> Diphosphate + UDPglucose | cytoplasm | 2.7.7.9 | g.242144.CDS.2454 or g.242144.CDS.3392 | -

Genes: g.242144.CDS.3292, g.242144.CDS.2519, g.242144.CDS.2487, g.242144.CDS.2454, g.242144.CDS.3392, g.242144.CDS.2437, g.242144.CDS.2657, g.242144.CDS.2618, g.242144.CDS.1642, g.242144.CDS.2952, g.242144.CDS.2741, g.242144.CDS.2815, g.242144.CDS.2810, g.242144.CDS.3175